Type IVB secretion/DNA transfer system in Taylorella asinigenitalis MCE3

Genome GCF_000226625.1 (Betaproteobacteria); 1 of 7 orthologous groups present.

- DotG, Type IVB secretion/DNA transfer system protein DotG/IcmE, contains pentapeptide repeats (COG1357): TASI_RS00565 (WP_014110802.1, 916 aa), TASI_RS00570 (WP_014110803.1, 357 aa), TASI_RS05065 (WP_014111692.1, 369 aa), TASI_RS05070 (WP_014111693.1, 868 aa)
Not found in this genome: DotC (COG6034), DotD (COG6035), DotE (COG6036), DotF (COG6037), DotH (COG6038), DotN (COG6039)
